RNA biosynthesis > RNA polymerase II-dependent transcription > transcription co-activation > MEDIATOR complex > other components
Petunia axillaris, MapMan bin assignment (PLAZA 5.0)

Identifier: 15.3.4.4.5
Parent bin: RNA biosynthesis > RNA polymerase II-dependent transcription > transcription co-activation > MEDIATOR complex
Child terms with annotated genes: RNA biosynthesis > RNA polymerase II-dependent transcription > transcription co-activation > MEDIATOR complex > other components > component MED25 (1); RNA biosynthesis > RNA polymerase II-dependent transcription > transcription co-activation > MEDIATOR complex > other components > component MED26 (4)

RNA biosynthesis > RNA polymerase II-dependent transcription > transcription co-activation > MEDIATOR complex > other components > component MED25 (1):
Peaxi162Scf00004g01518

RNA biosynthesis > RNA polymerase II-dependent transcription > transcription co-activation > MEDIATOR complex > other components > component MED26 (4):
Peaxi162Scf00003g05036, Peaxi162Scf01487g00006, Peaxi162Scf00003g05132, Peaxi162Scf00003g05135
